Peptidoglycan biosynthesis in Solibaculum mannosilyticum
Subsystem of 2751154.3 (emmamglass/ProbioticsAndWomensHealth), a genome-scale metabolic model of Solibaculum mannosilyticum. It holds 8 reactions and 11 genes.
The model file names no subsystems; reactions are grouped by the subsystem or pathway that their identifiers have in BiGG, VMH, KEGG or MetaCyc, so a group may be only a fragment of its pathway.
Gene identifiers with a prefix, such as tur:AT726_04710, appear to be sequence matches in KEGG and can belong to other species.

1. Undecaprenyl-diphosphate phosphohydrolase (rxn03901_c), EC 3.6.1.27
   Bactoprenyl diphosphate + H2O → Undecaprenylphosphate + Phosphate + 2 H+  (cytosol)
   Genes: tur:AT726_04710 or rus:RBI_I01035 or rch:RUM_16780 or cml:BN424_691

2. Udpmurac(Oyl-L-Ala-D-Gamma-Glu-L-Lys-D-Ala-D-Ala):Undecaprenyl-Phosphate Phospho-N-Acetylmuramoyl-Pentapeptide-Transferase (rxn03903_c), EC 2.7.8.13
   UDPMurAc(oyl-L-Ala-D-gamma-Glu-L-Lys-D-Ala-D-Ala) + Undecaprenylphosphate ⇌ MurAc(oyl-L-Ala-D-gamma-Glu-L-Lys-D-Ala-D-Ala)-diphospho- undecaprenol + UMP  (cytosol)
   Genes: rbp:B6259_07310

3. Udp-N-Acetylmuramoyl-L-Alanyl-Gamma-D-Glutamyl-Meso-2,6-Diaminopimeloyl-D-Alanyl-D-Alanine:Undecaprenyl-Phosphate Phospho-N-Acetylmuramoyl-Pentapeptide-Transferase (rxn03904_c), EC 2.7.8.13
   Undecaprenylphosphate + UDP-N-acetylmuramoyl-L-alanyl-D-glutamyl-6-carboxy-L-lysyl-D-alanyl- D-alanine ⇌ UMP + Undecaprenyl-diphospho-N-acetylmuramoyl-L-alanyl-D-glutamyl-meso-2-6-diaminopimeloyl-D-alanyl-D-alanine  (cytosol)
   Genes: rbp:B6259_07310

4. Udp-N-Acetyl-D-Glucosamine:Undecaprenyl-Diphospho-N-Acetylmuramoyl-L-Alanyl-Gamma-D-Glutamyl-Meso-2,6-Diaminopimeloyl-D-Alanyl-D-Alanine 4-Beta-N-Acetylglucosaminlytransferase (rxn03408_c), EC 2.4.1.227
   Undecaprenyl-diphospho-N-acetylmuramoyl-L-alanyl-D-glutamyl-meso-2-6-diaminopimeloyl-D-alanyl-D-alanine + UDP-N-acetylglucosamine ⇌ Undecaprenyl-diphospho-N-acetylmuramoyl--N-acetylglucosamine-L-ala-D-glu-meso-2-6-diaminopimeloyl-D-ala-D-ala + UDP  (cytosol)
   Genes: ruj:E5Z56_06225

5. Udp-N-Acetyl-D-Glucosamine:N-Acetyl-Alpha-D-Muramyl(Oyl-L-Ala-Gamma-D-Glu-L-Lys-D-Ala-D-Ala)-Diphosphoundecaprenol 4-Beta-N-Acetylglucosaminlytransferase (rxn03933_c), EC 2.4.1.227
   MurAc(oyl-L-Ala-D-gamma-Glu-L-Lys-D-Ala-D-Ala)-diphospho- undecaprenol + UDP-N-acetylglucosamine ⇌ Undecaprenyl-diphospho-N-acetylmuramoyl-(N-acetylglucosamine)-L-alanyl-gamma-D-glutamyl-L-lysyl-D-alanyl-D-alanine + UDP  (cytosol)
   Genes: ruj:E5Z56_06225

6. Udp-N-Acetylmuramoyl-L-Alanyl-D-Glutamyl-L-Lysine:Alanyl-D-Alanine Ligase (Adp-Forming) (rxn03140_c), EC 6.3.2.10
   UDP-N-acetylmuramoyl-L-alanyl-D-glutamyl-L-lysine + ATP + Ala-Ala ⇌ UDP-N-acetylmuramoyl-L-alanyl-D-glutamyl-L-lysyl-D-alanyl-D-alanine + ADP + Phosphate + H+  (cytosol)
   Genes: dsf:UWK_01734 or hmo:HM1_1592 or thu:AC731_011185 or rus:RBI_I00307 or halk:CUU95_12670

7. UDP-N-acetylmuramoyl-L-alanyl-D-glutamate:L-lysine ligase (rxn02010_c), EC 6.3.2.7
   ATP + L-Lysine + UDP-N-acetylmuramoyl-L-alanyl-D-glutamate → UDP-N-acetylmuramoyl-L-alanyl-gamma-D-glutamyl-L-lysine + ADP + Phosphate + H+  (cytosol)

8. UDP-N-acetylmuramoyl-L-alanyl-D-glutamyl-L-lysine:alanyl-D-alanine (rxn03141_c), EC 6.3.2.10
   ATP + Ala-Ala + UDP-N-acetylmuramoyl-L-alanyl-gamma-D-glutamyl-L-lysine → UDPMurAc(oyl-L-Ala-D-gamma-Glu-L-Lys-D-Ala-D-Ala) + ADP + Phosphate + H+  (cytosol)

Genes: tur:AT726_04710, rus:RBI_I01035, rch:RUM_16780, cml:BN424_691, dsf:UWK_01734, hmo:HM1_1592, thu:AC731_011185, rus:RBI_I00307, halk:CUU95_12670, ruj:E5Z56_06225, rbp:B6259_07310